# Toll-like receptor 7 (Tlr7, UniProt Q923I1)

Organism: Mus musculus

## Regulation
Imiquimod activates (+) Toll-like receptor 7
Toll-like receptor 7 activates (+) MYD88,IRAK (myddosome)

## Function
Key component of innate and adaptive immunity. TLRs (Toll-like receptors) control host immune response against pathogens through recognition of molecular patterns specific to microorganisms. TLR7 is a nucleotide-sensing TLR which is activated by single-stranded RNA. Acts via MYD88 and TRAF6, leading to NF-kappa-B activation, cytokine secretion and the inflammatory response.